# Xylene degradation - Halobacterium noricense
KEGG pathway hno00622
Organism: Halobacterium noricense (Prokaryotes > Archaea > Methanobacteriota > Halobacterium)
The steps and any description are KEGG's general ones. This genome's genes are matched to them by orthology.
Class: Metabolism > Xenobiotics biodegradation and metabolism

## Reactions
* 2-Hydroxy-2,4-pentadienoate => 4-Hydroxy-2-oxopentanoate. 2-Hydroxy-2,4-pentadienoate + H2O <=> 4-Hydroxy-2-oxopentanoate (R02601, EC 4.2.1.80). Catalysed by 2-keto-4-pentenoate hydratase: LT974_08840, LT974_08850.
* 4-Hydroxy-2-oxopentanoate => Pyruvate + Acetaldehyde. Acetaldehyde + Pyruvate <=> 4-Hydroxy-2-oxopentanoate (R00750, EC 4.1.3.39). Catalysed by 4-hydroxy 2-oxovalerate aldolase: dmpG (LT974_08825).
* Acetaldehyde <=> Acetyl-CoA. Acetaldehyde + CoA + NAD+ <=> Acetyl-CoA + NADH + H+ (R00228, EC 1.2.1.10). Catalysed by acetaldehyde dehydrogenase: LT974_08830.
* 4-Methylcatechol => 2-Hydroxy-5-methyl-cis,cis-muconic semialdehyde. 4-Methylcatechol + Oxygen <=> 2-Hydroxy-5-methyl-cis,cis-muconic semialdehyde (R05295, EC 1.13.11.2). Catalysed by catechol 2,3-dioxygenase: LT974_01970.
* 2,3-Dihydroxytoluene => 2-Hydroxy-6-keto-2,4-heptadienoate. 2,3-Dihydroxytoluene + Oxygen <=> 2-Hydroxy-6-keto-2,4-heptadienoate (R04089, EC 1.13.11.2). Catalysed by catechol 2,3-dioxygenase: LT974_01970.
